Pentose and glucuronate interconversions in Veillonella sp 3 1 44
Subsystem of AGORA2 Veillonella sp 3 1 44, a genome-scale metabolic model of Veillonella sp 3 1 44, version 2.01. It holds 4 reactions and 4 genes.

reaction | equation | compartment | EC | gene rule | PMID
A5PISO: arabinose-5-phosphate isomerase | D-ribulose 5-phosphate(2-) <-> D-Arabinose 5-phosphate | cytosol | 5.3.1.13 | 457416.3.peg.1797 | -
ABTOXy: L-arabinitol:NADP oxidoreductase | L-arabinitol + NADP+ <-> L-arabinose + H+ + NADPH | cytosol | 1.1.1.21 | 457416.3.peg.1009 | -
RB5PE: L-ribulose-5-phosphate 3-epimerase | L-Ribulose 5-phosphate <-> L-Xylulose 5-phosphate | cytosol | 5.1.3.22, 5.-.-.- | 457416.3.246_38.peg | -
UDPGDr: UDPglucoseNAD+ oxidoreductase | H2O + 2 NAD+ + UDPglucose <-> 3 H+ + 2 NADH + UDP-D-glucuronate | cytosol | 1.1.1.22 | 457416.3.peg.84 | -